Path2Models BMID000000140980: Butanoate metabolism
Organism: Erwinia carotovora subsp. atroseptica (strain SCRI 1043 / ATCC BAA-672)
25 reactions and 55 genes.
The model assigns no subsystems; reactions are grouped by the KEGG pathway of their KEGG reaction, so a group may be only a fragment of its pathway. Arrows are two-way because the pipeline did not curate directions.

1. Butanoyl-CoA:oxygen 2-oxidoreductase, EC 1.3.3.6, 1.3.8.1, 1.3.8.7, 1.3.99.-, 1.3.99.2, 1.3.99.3
   H(+) + crotonoyl-CoA(4-) + FADH2 <-> H(+) + butanoyl-CoA + FAD  (intracellular)
   Genes: ECA3474

2. butanal:NAD+ oxidoreductase (CoA-acylating), EC 1.2.1.10, 1.2.1.57
   H(+) + NADH(2-) + butanoyl-CoA <-> butanal + CoA + NAD(+)  (intracellular)
   Genes: ECA1428 or ECA2326

3. R03545, EC 1.1.1.-
   H(+) + butanal + NADPH <-> butan-1-ol + NADP(+)  (intracellular)
   Genes: MetaCyc_GJNB_2369_MONOMER

4. R03544, EC 1.1.1.-
   H(+) + NADH(2-) + butanal <-> butan-1-ol + NAD(+)  (intracellular)

5. (S)-3-Hydroxybutanoyl-CoA:NAD+ oxidoreductase, EC 1.1.1.157, 1.1.1.211, 1.1.1.35
   H(+) + NADH(2-) + acetoacetyl-CoA(4-) <-> (S)-3-hydroxybutanoyl-CoA(4-) + NAD(+)  (intracellular)
   Genes: ECA0208 or ECA3078

6. (S)-3-Hydroxybutanoyl-CoA hydro-lyase, EC 4.2.1.-, 4.2.1.116, 4.2.1.17, 4.2.1.55
   H2O + crotonoyl-CoA(4-) <-> (S)-3-hydroxybutanoyl-CoA(4-)  (intracellular)
   Genes: ECA0208 or ECA3078

7. (S)-3-Hydroxybutanoyl-CoA 3-epimerase, EC 5.1.2.3
   (R)-3-hydroxybutanoyl-CoA(4-) <-> (S)-3-hydroxybutanoyl-CoA(4-)  (intracellular)
   Genes: ECA0208 or ECA3078

8. (S)-3-Hydroxybutanoyl-CoA:NADP+ oxidoreductase, EC 1.1.1.157, 1.1.1.35
   H(+) + acetoacetyl-CoA(4-) + NADPH <-> (S)-3-hydroxybutanoyl-CoA(4-) + NADP(+)  (intracellular)
   Genes: ECA0208 or ECA3078

9. Succinate-semialdehyde:NADP+ oxidoreductase, EC 1.2.1.16, 1.2.1.79
   2 H(+) + succinate(2-) + NADPH <-> 4-oxobutanoate + H2O + NADP(+)  (intracellular)
   Genes: ECA0280 or ECA2054 or MetaCyc_GJNB_297_MONOMER or MetaCyc_GJNB_2095_MONOMER

10. butanal:NADP+ oxidoreductase (CoA-acylating), EC 1.2.1.10, 1.2.1.57
   H(+) + butanoyl-CoA + NADPH <-> butanal + CoA + NADP(+)  (intracellular)
   Genes: MetaCyc_GJNB_2369_MONOMER

11. Succinate-semialdehyde:NAD+ oxidoreductase, EC 1.2.1.16, 1.2.1.24
   2 H(+) + NADH(2-) + succinate(2-) <-> 4-oxobutanoate + H2O + NAD(+)  (intracellular)
   Genes: ECA0280 or ECA2054

12. (R,R)-Butane-2,3-diol:NAD+ oxidoreductase, EC 1.1.1.4
   H(+) + NADH(2-) + (R)-acetoin <-> (R,R)-butane-2,3-diol + NAD(+)  (intracellular)
   Genes: ECA0310

13. (R)-Acetoin:NAD+ oxidoreductase, EC 1.1.1.303, 1.1.1.4, 1.1.1.5
   H(+) + NADH(2-) + butane-2,3-dione <-> (R)-acetoin + NAD(+)  (intracellular)
   Genes: ECA0310

14. 2-Acetolactate carboxy-lyase, EC 4.1.1.5
   H(+) + 2-acetyllactate <-> CO(2) + (R)-acetoin  (intracellular)
   Genes: ECA0740 or MetaCyc_GJNB_764_MONOMER

15. pyruvate:pyruvate acetaldehydetransferase (decarboxylating), EC 2.2.1.6, 4.1.3.18
   H(+) + 2 pyruvate <-> CO(2) + 2-acetyllactate  (intracellular)
   Genes: ECA0741 or ECA1426 or ECA3828 or ECA3829 or ECA3848 or ECA3849 or ECA4228 or ECA4229 or MetaCyc_GJNB_765_MONOMER or MetaCyc_GJNB_3903_MONOMER or MetaCyc_GJNB_3904_MONOMER or MetaCyc_GJNB_3924_MONOMER or MetaCyc_GJNB_3925_MONOMER or MetaCyc_GJNB_4317_MONOMER or MetaCyc_GJNB_4318_MONOMER

16. pyruvate:ferredoxin 2-oxidoreductase (CoA-acetylating), EC 1.2.7.-, 1.2.7.1
   H(+) + CO(2) + reduced ferredoxin + acetyl-CoA(4-) <-> CoA + oxidized ferredoxin + pyruvate  (intracellular)
   Genes: ECA2597 or ECA3768 or ECA3787 or ECA3788 or ECA3789 or ECA0824 or ECA2957

17. Acetyl-CoA:formate C-acetyltransferase, EC 1.97.1.4, 2.3.1.54
   CoA + pyruvate <-> acetyl-CoA(4-) + formate  (intracellular)
   Genes: ECA2597 or ECA3768 or ECA3787 or ECA3788 or ECA3789 or MetaCyc_GJNB_2640_MONOMER or MetaCyc_GJNB_3844_MONOMER

18. Acetyl-CoA:acetyl-CoA C-acetyltransferase, EC 2.3.1.16, 2.3.1.9
   CoA + acetoacetyl-CoA(4-) <-> 2 acetyl-CoA(4-)  (intracellular)
   Genes: ECA1282

19. Butanoyl-CoA:acetate CoA-transferase, EC 2.8.3.8
   acetyl-CoA(4-) + butyrate <-> butanoyl-CoA + acetate  (intracellular)
   Genes: ECA1283 or ECA1284 or MetaCyc_GJNB_1314_MONOMER or MetaCyc_GJNB_1315_MONOMER

20. Butanoyl-CoA:(acceptor) 2,3-oxidoreductase, EC 1.3.1.44, 1.3.8.1, 1.3.99.2
   H(+) + NADH(2-) + crotonoyl-CoA(4-) <-> butanoyl-CoA + NAD(+)  (intracellular)
   Genes: ECA3474

21. Butanoate:CoA ligase (AMP-forming), EC 6.2.1.2, 6.2.1.30
   diphosphate(3-) + AMP + butanoyl-CoA <-> CoA + ATP + butyrate  (intracellular)
   Genes: ECA1283 or ECA1284

22. 4-aminobutyrate transaminase (pyruvate dependent), EC 2.6.1.-, 2.6.1.96
   4-oxobutanoate + L-alanine zwitterion <-> 4-aminobutanoate + pyruvate  (intracellular)
   Genes: ECA2053

23. 4-aminobutanoate:2-oxoglutarate aminotransferase, EC 2.6.1.19
   4-oxobutanoate + L-glutamate <-> 4-aminobutanoate + 2-oxoglutarate  (intracellular)
   Genes: ECA2053 or MetaCyc_GJNB_2094_MONOMER

24. Succinate:ubiquinone oxidoreductase, EC 1.3.5.1
   succinate(2-) + Ubiquinone <-> Ubiquinol + fumarate(2-)  (intracellular)
   Genes: ECA0910 or ECA1357 or ECA1358 or ECA1359 or ECA1360 or ECA1969 or ECA3969 or ECA3970 or ECA3971 or ECA3972

25. (3R)-3-Hydroxybutanoyl-CoA hydro-lyase, EC 1.1.1.36, 4.2.1.55
   H2O + crotonoyl-CoA(4-) <-> (R)-3-hydroxybutanoyl-CoA(4-)  (intracellular)
   Genes: MetaCyc_GJNB_209_MONOMER